Organism: Sinocyclocheilus rhinocerous. Proteins placed by automatic annotation (unreviewed entries).

Sub-pathway: dopamine from L-tyrosine
Step 1 of 2: tyrosine 3-monooxygenase (EC 1.14.16.2). Genes: LOC107744916 (A0A673I7Z4)
  (6R)-L-erythro-5,6,7,8-tetrahydrobiopterin + L-tyrosine + O2 = (4aS,6R)-4a-hydroxy-L-erythro-5,6,7,8-tetrahydrobiopterin + L-dopa [RHEA:18201]

Not placed at a step:
Other members. Genes: LOC107744916 (A0A673I7Y0)

Pathway: dopamine biosynthesis (catecholamine biosynthesis) in Sinocyclocheilus rhinocerous.
